Organism: Musa acuminata
Source: MapMan bin assignment (PLAZA 5.0)

Acyl CoA oxidase (4):
Ma06_g07500, Ma02_g16990, Ma08_g21910, Ma02_g24010

Multifunctional enzyme (4):
Ma02_g03660, Ma03_g25310, Ma07_g14330, Ma08_g21270

3-ketoacyl-CoA thiolase (5):
Ma01_g08740, Ma08_g12620, Ma11_g15660, Ma03_g13720, Ma03_g00220

MapMan bin: Lipid metabolism > lipid degradation > fatty acid degradation > core beta-oxidation
Identifier: 5.7.3.2
Parent bin: Lipid metabolism > lipid degradation > fatty acid degradation
Child terms with annotated genes: Lipid metabolism > lipid degradation > fatty acid degradation > core beta-oxidation > acyl CoA oxidase (ACX) (4); Lipid metabolism > lipid degradation > fatty acid degradation > core beta-oxidation > multifunctional enzyme (MFP) (4); Lipid metabolism > lipid degradation > fatty acid degradation > core beta-oxidation > 3-ketoacyl-CoA thiolase (KAT) (5)
